Non-homologous end-joining - Armigeres subalbatus
KEGG pathway asua03450
Organism: Armigeres subalbatus (Eukaryotes > Animals > Insects > Diptera)
Derived from the reference map by orthology, which does not show that the pathway is active here.
Class: Genetic Information Processing > Replication and repair

Nonhomologous end joining (NHEJ) eliminates DNA double-strand breaks (DSBs) by direct ligation. NHEJ involves binding of the KU heterodimer to double-stranded DNA ends, recruitment of DNA-PKcs (MRX complex in yeast), processing of ends, and recruitment of the DNA ligase IV (LIG4)-XRCC4 complex, which brings about ligation. A recent study shows that bacteria accomplish NHEJ using just two proteins (Ku and DNA ligase), whereas eukaryotes require many factors. NHEJ repairs DSBs at all stages of the cell cycle, bringing about the ligation of two DNA DSBs without the need for sequence homology, and so is error-prone.

Genes
Irbp (134220869): X-ray repair cross-complementing protein 6 [K10884]
Ku80 (134212610): X-ray repair cross-complementing protein 5 [K10885]
134203598: protein artemis-like [K10887; EC 3.1.-.-]
134216745: protein artemis-like [K10887; EC 3.1.-.-]
134225245: DNA-dependent protein kinase catalytic subunit-like [K06642; EC 2.7.11.1]
DNAlig4 (134205711): DNA ligase 4 [K10777; EC 6.5.1.1]
134211526: non-homologous end-joining factor 1-like [K10980]
rad50 (134205132): DNA repair protein RAD50 [K10866; EC 3.6.-.-]
mre11 (134222199): double-strand break repair protein MRE11 [K10865]
Fen1 (134220116): flap endonuclease 1 [K04799; EC 3.1.-.-]
